L-kynurenine degradation in Thermoflavimicrobium daqui

Class: Amino-acid degradation. Proteins placed by automatic annotation (unreviewed entries).

Sub-pathway: L-alanine and anthranilate from L-kynurenine
Step 1 of 1: kynureninase (EC 3.7.1.3). Genes: kynU (DL897_02110, A0A364K994)
  3-hydroxy-L-kynurenine + H2O = 3-hydroxyanthranilate + L-alanine + H(+) [RHEA:25143]
  L-kynurenine + H2O = anthranilate + L-alanine + H(+) [RHEA:16813]
